Organism: Phyllobacterium trifolii. Proteins placed by automatic annotation (unreviewed entries).

Member: glycine hydroxymethyltransferase (EC 2.1.2.1); D-alanine 2-hydroxymethyltransferase (EC 2.1.2.7). Genes: glyA (FHS21_000335, A0A839U4K3)
  (6R)-5,10-methylene-5,6,7,8-tetrahydrofolate + glycine + H2O = (6S)-5,6,7,8-tetrahydrofolate + L-serine [RHEA:15481]
  (6R)-5,10-methylene-5,6,7,8-tetrahydrofolate + D-alanine + H2O = 2-methylserine + (6S)-5,6,7,8-tetrahydrofolate [RHEA:10064]
Member: methylenetetrahydrofolate reductase (NADH) (EC 1.5.1.54); methylenetetrahydrofolate reductase [NAD(P)H] (EC 1.5.1.20). Genes: FHS21_002992 (A0A839U7U5), FHS21_005412 (A0A839UGM2)
  (6S)-5-methyl-5,6,7,8-tetrahydrofolate + NAD(+) = (6R)-5,10-methylene-5,6,7,8-tetrahydrofolate + NADH + H(+) [RHEA:19821]
Member: formate--tetrahydrofolate ligase (EC 6.3.4.3). Genes: fhs (FHS21_001610, A0A839U5C3)
  (6S)-5,6,7,8-tetrahydrofolate + formate + ATP = (6R)-10-formyltetrahydrofolate + ADP + phosphate [RHEA:20221]
Member: methylenetetrahydrofolate dehydrogenase (NADP(+)) (EC 1.5.1.5); methenyltetrahydrofolate cyclohydrolase (EC 3.5.4.9). Genes: folD (FHS21_004299, A0A839UDB1)
  (6R)-5,10-methylene-5,6,7,8-tetrahydrofolate + NADP(+) = (6R)-5,10-methenyltetrahydrofolate + NADPH [RHEA:22812]
  (6R)-5,10-methenyltetrahydrofolate + H2O = (6R)-10-formyltetrahydrofolate + H(+) [RHEA:23700]

Pathway: tetrahydrofolate interconversion (one-carbon metabolism) in Phyllobacterium trifolii.
